# Mycolic acid biosynthesis - Lacticaseibacillus chiayiensis
KEGG pathway lchi00074
Organism: Lacticaseibacillus chiayiensis (Prokaryotes > Bacteria > Bacilli > Lacticaseibacillus)
Projected from a reference pathway through KEGG orthologs, so not all of it need apply to this organism.
Class: Metabolism > Lipid metabolism

Reactions
- Malonyl-CoA + Acyl-carrier protein => Malonyl-[acyl-carrier protein]. Malonyl-CoA + Acyl-carrier protein <=> CoA + Malonyl-[acyl-carrier protein] (R01626, EC 2.3.1.39). Catalysed by [acyl-carrier-protein] S-malonyltransferase: KG086_09315.
- Apo-[acyl-carrier protein] => Acyl-carrier protein. CoA + Apo-[acyl-carrier protein] <=> Adenosine 3',5'-bisphosphate + Acyl-carrier protein (R01625, EC 2.7.8.7). Catalysed by holo-[acyl-carrier protein] synthase: KG086_11545.

Other genes on the map
- acpP (KG086_07075): acyl carrier protein [K02078]
- KG086_09325: acyl carrier protein [K02078]
